Protein homeostasis > proteolysis > serine-type peptidase activities > chloroplast Clp-type protease complex > non-proteolytic core component ClpR
Carica papaya, MapMan bin assignment (PLAZA 5.0)

Identifier: 19.4.2.9.2
Parent bin: Protein homeostasis > proteolysis > serine-type peptidase activities > chloroplast Clp-type protease complex

Genes assigned to this bin (3):
- Cpa.g.sc48.94
- Cpa.g.sc643.1
- Cpa.g.sc106.60
